Gut microbiome atlas model msp_1377: Benzoate degradation
Organism: Collinsella sp. UBA1690 (metagenomic species pangenome msp_1377)
3 reactions.
The model file names no subsystems; reactions are grouped by the subsystem or pathway that their identifiers have in BiGG, VMH, KEGG or MetaCyc, so a group may be only a fragment of its pathway.

1. 4-hydroxybenzoate,NADPH:oxygen oxidoreductase (1-hydroxylating, (rxn00963), EC 1.14.13.64
   NADPH + O2 + 2 H+ + 4-Hydroxybenzoate -> H2O + NADP + CO2 + Quinol  (cytosol)

2. (S)-3-Hydroxybutanoyl-CoA:NADP+ oxidoreductase (rxn01452), EC 1.1.1.157
   NADPH + H+ + Acetoacetyl-CoA -> NADP + (S)-3-Hydroxybutyryl-CoA  (cytosol)

3. Glutaconyl-1-CoA carboxy-lyase (rxn02169), EC 4.1.1.70
   H+ + Glutaconyl-1-CoA -> CO2 + Crotonyl-CoA  (cytosol)